# A6J196
Organism: Rattus norvegicus (translated from human by orthology)
Identifier: A6J196

Regulation collected from pathway and interaction resources:
- A0A8I6AX32 activates A6J196 [HINT, HPRD, NetPath, Wang; PMID 21241890, 26083744, 27120157, 27259151, 27509861, 27522463, 31455778, 32307883, 33789095, 35271311, 37735619, 10922056, 10500174]
- Anapc10 activates A6J196 [HINT, HPRD, NetPath, Wang; PMID 26083744, 27120157, 27509861, 31455778, 32307883, 33789095, 10318877, 10500174]
- Cdk1 (Cyclin-dependent kinase 1) activates A6J196 [ACSN, Wang; PMID 12124778, 15279786, 15917306, 17303408, 17660363, 18590585, 19652693, 7575488]
- Cdc14a inhibits A6J196 [ACSN, Wang; PMID 15279786, 17303408, 17660363, 18590585, 20144767, 7575488]
- Fbxo5 inhibits A6J196 [ACSN, SIGNOR; PMID 15279786, 17303408, 17660363, 18590585, 7575488, 11751633]
- Plk1 activates A6J196 [ACSN, PhosphoNetworks, PhosphoSite, Wang, iPTMnet, phosphoELM; PMID 18931676, 19270156, 19622404, 19686080, 14657031]
- A0A8I6AE10 activates A6J196 [HINT, HPRD, NetPath, Wang; PMID 33961781, 35271311, 10318877, 10500174]
- A6IJG7 activates A6J196 [HINT, NetPath, Wang; PMID 23288039, 26083744, 35271311, 10500174]
- Anapc2 activates A6J196 [HINT, HPRD, NetPath, Wang; PMID 26083744, 35271311, 10922056, 10500174]
- Bub1b inhibits A6J196 [HINT, HPRD, PhosphoPoint, Wang; PMID 23288039, 32707033, 10477750]
- Cdc23 activates A6J196 [HINT, NetPath, Wang; PMID 26496610, 35271311, 10500174]
- Cdc20 (Cell division cycle protein 20 homolog) activates A6J196 [HPRD, Wang; PMID 10318877, 12956947]
- LOC103692897 activates A6J196 [HINT, Wang; PMID 33961781, 35271311]
- A6KF36 inhibits A6J196 [SPIKE, Wang; PMID 16439210]
- Anapc1 activates A6J196 [NetPath, Wang; PMID 10500174]
- Anapc5 activates A6J196 [NetPath, Wang; PMID 10500174]
- Signalling regulators without a cited paper, each activates A6J196: A0A023IKC9, A0A8I5Y0U5, A0A8I5ZNE7, A0A8I5ZZN6, A0A8I6A8J5, A0A8I6ADL0, A6I2H8, A6IDU4, A6JUD4, A6JWF9, A6K033, A6K5A1, A6KDZ6, A6KLT8, Adrm1, Ccnb1, Chp1, Chp2, Ide, LOC120102456, Pomp, Ppp3ca, Ppp3cb, Ppp3cc, Ppp3r1, Psma1, Psma2, Psma3, Psma4, Psma5, Psma7, Psmb1, Psmb2, Psmb3, Psmb4, Psmb5, Psmb6, Psmb6l1, Psmb7, Psmb8, Psmc1, Psmc3, Psmc4, Psmc5, Psmd10, Psmd11, Psmd12, Psmd13, Psmd2, Psmd4, Psmd6, Psmd7, Psmd8, Psme1, Psme2, Psme3, Psme4, Psmf1, Rad23b, Slc10a2, Ube2d1, Ube3a, Ube3c, Ubqln1, Ubxn1, Uchl5 [Wang]
- Signalling regulators without a cited paper, each inhibits A6J196: A6JFS7, Bub3, Ccne1, Cdc14b, Cdk2, Mad2l2 [Wang]
- Binding partners, no direction known: A6J196 [HINT, NetPath; PMID 26083744, 27120157, 27259151, 27509861, 27522463, 31455778, 32307883, 33789095, 37735619, 10500174]